Uracil degradation via oxidative pathway in Streptomonospora alba

Class: Pyrimidine metabolism. Proteins placed by automatic annotation (unreviewed entries).

Sub-pathway: malonate and urea from uracil
Step 2 of 3: barbiturase (EC 3.5.2.1). Genes: LP52_14180 (A0A0C2JHD3)
  barbiturate + H2O = 3-oxo-3-ureidopropanoate [RHEA:18653]
